Arabinogalactan biosynthesis - Mycobacterium - Mycobacterium spongiae
KEGG pathway mspg00572
Organism: Mycobacterium spongiae (Prokaryotes > Bacteria > Actinomycetota > Mycobacterium)
The steps and any description are KEGG's general ones. This genome's genes are matched to them by orthology.
Class: Metabolism > Glycan biosynthesis and metabolism

Just like lipoarabinomannan (map00571), arabinogalactan (AG) is a major heteropolysaccharide found on the mycobacterium cell wall. AG consists of a linear galactan chain of galactofuranosyl (Galf) residues covalently connected to peptidoglycan (PG), with branches of three similar arabinan chains comprising arabinofuranosyl (Araf) residues. The non-reducing ends of arabinans are often covalently attached to the long fatty acids of mycolic acids. Thus, the covalently linked network of PG and mycolylated AG, termed the mycolyl-arabinogalactan-peptidoglycan (mAGP) complex, forms an exceptionally robust cell wall and provides a permeability barrier to antibiotics.

Galactofuranan biosynthesis, decaprenyl phosphate + UDP-GlcNAc (+ dTDP-Rha/UDP-Galf) => GL-5 (module M00888, complete in this genome)
1) Decaprenol phosphate + UDP-N-acetyl-D-glucosamine => GlcNAc-pyrophosphoryldecaprenol. UDP-N-acetyl-D-glucosamine + Decaprenol phosphate <=> UMP + GlcNAc-pyrophosphoryldecaprenol (R12075, EC 2.7.8.35). Catalysed by UDP-GlcNAc:undecaprenyl-phosphate/decaprenyl-phosphate GlcNAc-1-phosphate transferase: F6B93_16410.
2) GlcNAc-pyrophosphoryldecaprenol + dTDP-L-rhamnose => Rhamnosyl-N-acetyl-glucosaminyl-decaprenyl diphosphate. dTDP-L-rhamnose + GlcNAc-pyrophosphoryldecaprenol <=> dTDP + Rhamnosyl-N-acetyl-glucosaminyl-decaprenyl diphosphate (R12077, EC 2.4.1.289). Catalysed by N-acetylglucosaminyl-diphospho-decaprenol L-rhamnosyltransferase: F6B93_05460.
3) Rhamnosyl-N-acetyl-glucosaminyl-decaprenyl diphosphate + UDP-alpha-D-galactofuranose => Glycolipid 3. UDP-alpha-D-galactofuranose + Rhamnosyl-N-acetyl-glucosaminyl-decaprenyl diphosphate <=> UDP + Glycolipid 3 (R12078, EC 2.4.1.287). Catalysed by rhamnopyranosyl-N-acetylglucosaminyl-diphospho-decaprenol beta-1,3/1,4-galactofuranosyltransferase: F6B93_21805.
4) Glycolipid 3 => Glycolipid 4. UDP-alpha-D-galactofuranose + Glycolipid 3 <=> UDP + Glycolipid 4 (R12079, EC 2.4.1.287). Catalysed by rhamnopyranosyl-N-acetylglucosaminyl-diphospho-decaprenol beta-1,3/1,4-galactofuranosyltransferase: F6B93_21805.
5) Glycolipid 4 => Glycolipid 5. UDP-alpha-D-galactofuranose + Glycolipid 4 <=> UDP + Glycolipid 5 (R12080, EC 2.4.1.288). Catalysed by galactofuranosylgalactofuranosylrhamnosyl-N-acetylglucosaminyl-diphospho-decaprenol beta-1,5/1,6-galactofuranosyltransferase: F6B93_21965.

Further reactions
* AGP + Trehalose monomycolate => mAGP. Trehalose monomycolate + AGP <=> alpha,alpha-Trehalose + mAGP (R13278, EC 2.3.1.-). Catalysed by diacylglycerol O-acyltransferase / trehalose O-mycolyltransferase / mycolyltransferase Ag85: F6B93_01240, F6B93_11510, F6B93_18365, F6B93_21945.

Other genes on the map
* F6B93_21855: arabinofuranosyltransferase [K13686; EC 2.4.2.46]
* F6B93_21950: hypothetical protein [K13687; EC 2.4.2.-]
* F6B93_08325: DUF2029 domain-containing protein [K16647; EC 2.4.2.47]
* F6B93_21890: arabinosyltransferase [K11385; EC 2.4.2.-]
* F6B93_21895: arabinosyltransferase [K11386; EC 2.4.2.-]
* F6B93_01885: DUF3367 domain-containing protein [K16648; EC 2.4.2.-]
* F6B93_05450: LytR family transcriptional regulator [K27775]
* F6B93_21790: hypothetical protein [K22902]

Modules complete in this genome
* Galactofuranan biosynthesis, decaprenyl phosphate + UDP-GlcNAc (+ dTDP-Rha/UDP-Galf) => GL-5 (M00888)
